Organism: Mus musculus
Source: Rat Genome Database disease ontology annotations
Evidence codes: ISO sequence orthology

Genes annotated directly (1):
- Sox3 (SRY (sex determining region Y)-box 3): ISO from CTD; ISO from OMIM; ISO from ClinVar PMID:21289259

Disease: INTELLECTUAL DEVELOPMENTAL DISORDER, X-LINKED, WITH PANHYPOPITUITARISM
Identifier: DOID:9000947
Synonyms: INTELLECTUAL DISABILITY, X-LINKED, WITH PANHYPOPITUITARISM; X-linked intellectual developmental disorder with isolated growth hormone deficiency; X-LINKED INTELLECTUAL DISABILITY WITH ISOLATED GROWTH HORMONE DEFICIENCY; X-linked mental retardation with isolated growth hormone deficiency; X-Linked Mental Retardation with Panhypopituitarism
Parent terms: is a X-linked panhypopituitarism; is a X-Linked Intellectual Developmental Disorders
